Pantothenate/CoA biosynthesis in Furfurilactobacillus rossiae L1

Genome GCF_013394005.1 (Bacilli); 5 of 13 orthologous groups present.

- GadA, Aspartate 1-decarboxylase (COG0076; EC 4.1.1.11): LROSL1_RS01625 (WP_178913508.1, 619 aa)
- CoaA, Pantothenate kinase (COG1072; EC 2.7.1.33): LROSL1_RS08460 (WP_178914347.1, 246 aa), LROSL1_RS10550 (WP_017260972.1, 308 aa)
- CoaBC, Phosphopantothenoylcysteine synthetase (COG0452; EC 4.1.1.36;EC 6.3.2.5): LROSL1_RS13135 (WP_178914894.1, 405 aa)
- CoaD, Phosphopantetheine adenylyltransferase (COG0669; EC 2.7.7.3): LROSL1_RS07565 (WP_178914230.1, 167 aa)
- CoaE, Dephospho-CoA kinase (COG0237; EC 2.7.1.24): LROSL1_RS05545 (WP_178913996.1, 201 aa)
Not found in this genome: PanB (COG0413), PanE (COG1893), PanD (COG0853), PanC (COG0414), aPPS (COG1701), PanK (COG5146), PoK (COG1829), CAB4 (COG1019)
